One subsystem of EMBL GEMs Brevibacterium mcbrellneri ATCC 49030, a genome-scale metabolic model of Brevibacterium mcbrellneri ATCC 49030: 5 reactions and 5 genes.
The model file names no subsystems; reactions are grouped by the subsystem or pathway that their identifiers have in BiGG, VMH, KEGG or MetaCyc, so a group may be only a fragment of its pathway.

reaction | equation | compartment | EC | gene rule | PMID
Acetyl CoA C acyltransferase  decanoyl CoA | Acetyl-CoA + Decanoyl CoA <=> 3-Oxododecanoyl-CoA + CoA | cytosol | 2.3.1.16 | WP_005885287.1 | -
Acetyl CoA C acyltransferase  dodecanoyl CoA | Acetyl-CoA + Dodecanoyl CoA n C120CoA <=> 3-Oxotetradecanoyl-CoA + CoA | cytosol | - | WP_005885287.1 | -
Acyl CoA dehydrogenase  2 methylbutnoyl CoA | O2 + 2 2-Methylbutanoyl-CoA => 2 H2O + 2 Trans-2-Methylbut-2-enoyl-CoA | cytosol | 1.3.99.2 | WP_005883960.1 or WP_005885776.1 | -
Acyl CoA dehydrogenase  decanoyl CoA | NAD+ + Decanoyl CoA <=> Trans-Dec-2-enoyl-CoA + H+ + NADH | cytosol | 1.1.1, 1.3.99.3 | WP_005881996.1 or WP_005884557.1 | -
Acyl CoA dehydrogenase  dodecanoyl CoA | NAD+ + Dodecanoyl CoA n C120CoA <=> H+ + NADH + Trans Dodec 2 enoyl CoA | cytosol | - | WP_005881996.1 or WP_005884557.1 | -

Genes: WP_005885287.1, WP_005883960.1, WP_005885776.1, WP_005881996.1, WP_005884557.1

Subsystem: Lipids